Polyunsaturated fatty acid biosynthesis in Nothoprocta perdicaria

Class: Lipid metabolism. Proteins placed by automatic annotation (unreviewed entries).

Member: very-long-chain 3-oxoacyl-CoA synthase (EC 2.3.1.199). Genes: ELOVL2 (A0A8C6ZLT0)
  a very-long-chain acyl-CoA + malonyl-CoA + H(+) = a very-long-chain 3-oxoacyl-CoA + CO2 + CoA [RHEA:32727]
Member: very-long-chain 3-oxoacyl-CoA synthase (EC 2.3.1.199). Genes: ELOVL5 (A0A8C6Z4T9)
  a very-long-chain acyl-CoA + malonyl-CoA + H(+) = a very-long-chain 3-oxoacyl-CoA + CO2 + CoA [RHEA:32727]
  (5Z,8Z,11Z,14Z)-eicosatetraenoyl-CoA + malonyl-CoA + H(+) = (7Z,10Z,13Z,16Z)-3-oxodocosatetraenoyl-CoA + CO2 + CoA [RHEA:36475]
  (9Z,12Z)-octadecadienoyl-CoA + malonyl-CoA + H(+) = (11Z,14Z)-3-oxoicosa-11,14-dienoyl-CoA + CO2 + CoA [RHEA:36503]
  (9Z,12Z,15Z)-octadecatrienoyl-CoA + malonyl-CoA + H(+) = (11Z,14Z,17Z)-3-oxoeicosatrienoyl-CoA + CO2 + CoA [RHEA:36523]
  (9Z)-octadecenoyl-CoA + malonyl-CoA + H(+) = 3-oxo-(11Z)-eicosenoyl-CoA + CO2 + CoA [RHEA:36511]
  (9Z)-hexadecenoyl-CoA + malonyl-CoA + H(+) = 3-oxo-(11Z)-octadecenoyl-CoA + CO2 + CoA [RHEA:39675]
  (11Z)-octadecenoyl-CoA + malonyl-CoA + H(+) = 3-oxo-(13Z)-eicosenoyl-CoA + CO2 + CoA [RHEA:39679]
  (6Z,9Z,12Z)-octadecatrienoyl-CoA + malonyl-CoA + H(+) = 3-oxo-(8Z,11Z,14Z)-eicosatrienoyl-CoA + CO2 + CoA [RHEA:35379]
  (6Z,9Z,12Z,15Z)-octadecatetraenoyl-CoA + malonyl-CoA + H(+) = 3-oxo-(8Z,11Z,14Z,17Z)-eicosatetraenoyl-CoA + CO2 + CoA [RHEA:35391]
Other members. Genes: LOC112948043 (A0A8C6YNU9), LOC112948044 (A0A8C6YRS5), FADS1 (A0A8C6YSK2), FADS2 (A0A8C6YUG7)
